Oxylipin biosynthesis in Macleaya cordata

Class: Lipid metabolism. Proteins placed by automatic annotation (unreviewed entries).

Other members. Genes: BVC80_1271g17 (A0A200Q004), BVC80_1713g31 (A0A200Q2B0), BVC80_441g245 (A0A200Q4R3), BVC80_441g246 (A0A200Q4T1), BVC80_8919g24 (A0A200Q875), BVC80_9013g38 (A0A200QQ85), BVC80_1837g377 (A0A200R4D5)
